Protein ubiquitination in Harpegnathos saltator

Class: Protein modification. Proteins placed by automatic annotation (unreviewed entries).

Member: non-specific serine/threonine protein kinase (EC 2.7.11.1). Genes: EAI_07491 (E2B5F5)
  L-seryl-[protein] + ATP = O-phospho-L-seryl-[protein] + ADP + H(+) [RHEA:17989]
  L-threonyl-[protein] + ATP = O-phospho-L-threonyl-[protein] + ADP + H(+) [RHEA:46608]
Other members. Genes: EAI_01990 (E2B3J0), EAI_01993 (E2B3J3), EAI_09339 (E2B3W0), EAI_11777 (E2B5P2), EAI_10961 (E2B6S0), EAI_10962 (E2B6S1), EAI_03579 (E2B869), EAI_02899 (E2BD42), EAI_09186 (E2BFL2), EAI_14803 (E2BFS0), EAI_14895 (E2BGW7), EAI_17321 (E2BH59), EAI_04764 (E2BHC6), EAI_10306 (E2BHJ5), EAI_02925 (E2BI54), EAI_07341 (E2BIC8), EAI_09994 (E2BJ56), EAI_10027 (E2BJ89), EAI_15743 (E2BKD6), EAI_06721 (E2BL45), EAI_15438 (E2BLF1), EAI_05991 (E2BM75), EAI_16401 (E2BME8), EAI_00844 (E2BNW5), EAI_01014 (E2BQR5), EAI_11869 (E2BTU2), EAI_11940 (E2BU06), EAI_15189 (E2BUA3), EAI_14936 (E2BWM9), EAI_14928 (E2BWQ3), EAI_11027 (E2BWV7), EAI_16314 (E2BX20), EAI_10471 (E2BXY9), EAI_12212 (E2BZD0), EAI_08231 (E2BZY9), EAI_14509 (E2C3Z2), EAI_14556 (E2C439), EAI_16406 (E2C5F1), EAI_04723 (E2C674), EAI_02826 (E2C6P2), EAI_17014 (E2C890), EAI_09695 (E2C8G5), EAI_09697 (E2C8G7), EAI_11846 (E2C926)
